Biosynthesis of secondary metabolites in Naumovozyma castellii (part 3 of 6)
Subsystem of ecModel_batch_improved (Yeast-Species-GEMs, ec_Naumovozyma_castellii_GEM), a genome-scale metabolic model of Naumovozyma castellii. It holds 928 reactions and 273 genes.

reaction | equation | compartment | EC | gene rule | PMID
r_0302_REVNo1: citrate to cis-aconitate(3-) (reversible) (No1) | 1.382e-10 prot_G0V6Q4 [cytoplasm] + pmet_r_0302_REV [mitochondrion] -> citrate [mitochondrion] | several | - | G0V6Q4_NAUCC | -
r_0302_REVNo2: citrate to cis-aconitate(3-) (reversible) (No2) | 1.382e-10 prot_G0VG80 [cytoplasm] + pmet_r_0302_REV [mitochondrion] -> citrate [mitochondrion] | several | - | G0VG80_NAUCC | -
r_0280_REVNo2: cis-aconitate(3-) to isocitrate (reversible) (No2) | 1.382e-10 prot_G0VG80 [cytoplasm] + pmet_r_0280_REV [mitochondrion] -> cis-aconitate [mitochondrion] + H2O [mitochondrion] | several | - | G0VG80_NAUCC | -
r_0280No2: cis-aconitate(3-) to isocitrate (No2) | pmet_r_0280 [mitochondrion] + 1.382e-10 prot_G0VG80 [cytoplasm] -> isocitrate [mitochondrion] | several | - | G0VG80_NAUCC | -
r_0302No2: citrate to cis-aconitate(3-) (No2) | 1.382e-10 prot_G0VG80 [cytoplasm] + pmet_r_0302 [mitochondrion] -> cis-aconitate [mitochondrion] + H2O [mitochondrion] | several | - | G0VG80_NAUCC | -
r_0113No2: acetyl-CoA synthetase (No2) | 4.1708e-06 prot_G0VCT4 [cytoplasm] + pmet_r_0113 [mitochondrion] -> acetyl-CoA [mitochondrion] + AMP [mitochondrion] + diphosphate [mitochondrion] | several | - | NCAS0C03040 | -
r_0113No3: acetyl-CoA synthetase (No3) | 4.1708e-06 prot_G0VBT2 [cytoplasm] + pmet_r_0113 [mitochondrion] -> acetyl-CoA [mitochondrion] + AMP [mitochondrion] + diphosphate [mitochondrion] | several | - | NCAS0B03240 | -
r_0176: aldehyde dehydrogenase (indole-3-acetaldehyde, NAD) | H2O + indol-3-ylacetaldehyde + NAD -> 2 H+ + indole-3-acetate + NADH | mitochondrion | 1.2.1.5 | G0VCK2_NAUCC or G0VJM5_NAUCC or G0VFZ0_NAUCC | -
r_0180: aldehyde dehydrogenase (isoamyl alcohol, NAD) | 3-methylbutanal + H+ + NADH -> isoamylol + NAD | mitochondrion | 1.1.1.1 | G0VK69_NAUCC or G0V788_NAUCC or G0VK69_NAUCC | -
r_0183: aldehyde dehydrogenase (isobutyl alcohol, NAD) | H+ + isobutyraldehyde + NADH -> isobutanol + NAD | mitochondrion | 1.1.1.1 | G0VK69_NAUCC or G0V788_NAUCC or G0VK69_NAUCC | -
r_0185: aldehyde dehydrogenase (phenylacetaldehyde, NAD) | H2O + NAD + phenylacetaldehyde -> 2 H+ + NADH + phenylacetic acid | cytoplasm | 1.2.1.3 | G0VDN2_NAUCC | -
r_0187: aldehyde dehydrogenase (tryptophol, NAD) | H+ + indol-3-ylacetaldehyde + NADH -> NAD + tryptophol | mitochondrion | 1.1.1.1 | G0VK69_NAUCC or G0V788_NAUCC or G0VK69_NAUCC | -
r_0201: Aminobutyraldehyde dehydrogenase | 4-aminobutanal + H2O + NAD -> gamma-aminobutyrate + 2 H+ + NADH | mitochondrion | 1.2.1.5 | G0VCK2_NAUCC or G0VJM5_NAUCC or G0VFZ0_NAUCC | -
r_0242: C-5 sterol desaturase | episterol + H+ + NADPH + oxygen -> ergosta-5,7,24(28)-trien-3beta-ol + 2 H2O + NADP(+) | cytoplasm | 1.14.19.20 | Naumovozyma_castellii@Seq_55 | -
r_0255: catalase | 2 hydrogen peroxide -> 2 H2O + oxygen | cytoplasm | 1.11.1.6 | G0VFC3_NAUCC | -
r_0312: cysteine synthase | hydrogen sulfide + O-acetyl-L-serine -> acetate + H+ + L-cysteine | cytoplasm | 2.5.1.47, 2.5.1.49 | G0V6P3_NAUCC | -
r_0311: cystathionine gamma-synthase | L-cysteine + O-acetyl-L-homoserine -> acetate + H+ + L-cystathionine | cytoplasm | 2.5.1.48 | G0V6U0_NAUCC | -
r_0463: glucan 1,4-alpha-glucosidase | glycogen + H2O -> D-glucose | cytoplasm | 2.4.1.25, 3.2.1.33 | G0V9D2_NAUCC | -
arm_r_0534: hexokinase (D-glucose:ATP) (arm) | ATP + D-glucose -> pmet_r_0534 | cytoplasm | - | Naumovozyma_castellii@Seq_1985 or G0VF23_NAUCC or G0VHB9_NAUCC or G0VAV0_NAUCC or G0V558_NAUCC | -
r_0534No1: hexokinase (D-glucose:ATP) (No1) | 4.9781e-06 prot_G0VF23 + pmet_r_0534 -> ADP + D-glucose 6-phosphate + H+ | cytoplasm | - | G0VF23_NAUCC | -
r_0534No2: hexokinase (D-glucose:ATP) (No2) | 4.9781e-06 prot_G0VHB9 + pmet_r_0534 -> ADP + D-glucose 6-phosphate + H+ | cytoplasm | - | G0VHB9_NAUCC | -
r_0534No3: hexokinase (D-glucose:ATP) (No3) | pmet_r_0534 + 4.9781e-06 prot_G0VAV0 -> ADP + D-glucose 6-phosphate + H+ | cytoplasm | - | G0VAV0_NAUCC | -
r_0534No4: hexokinase (D-glucose:ATP) (No4) | pmet_r_0534 + 4.9781e-06 prot_G0V558 -> ADP + D-glucose 6-phosphate + H+ | cytoplasm | - | G0V558_NAUCC | -
r_0473: glutamate-5-semialdehyde dehydrogenase | H+ + L-gamma-glutamyl phosphate + NADPH -> L-glutamic 5-semialdehyde + NADP(+) + phosphate | cytoplasm | 1.2.1.41 | G0VJM7_NAUCC | -
r_0525: GTP cyclohydrolase II | GTP + 3 H2O -> 2,5-diamino-4-hydroxy-6-(5-phosphoribosylamino)pyrimidine + diphosphate + formate + 2 H+ | cytoplasm | 3.5.4.25 | G0V851_NAUCC | -
r_0675: L-allo-threonine aldolase | L-allothreonine -> acetaldehyde + L-glycine | cytoplasm | 4.1.2.48 | G0V8R2_NAUCC | -
r_0734: methylisocitrate lyase | (2S,3R)-3-hydroxybutane-1,2,3-tricarboxylic acid -> pyruvate + succinate | mitochondrion | 4.1.3.30 | G0V632_NAUCC | -
arm_r_0016: 2-aceto-2-hydroxybutanoate synthase (arm) | 2-oxobutanoate + H+ + pyruvate -> pmet_r_0016 | mitochondrion | - | (G0VDA9_NAUCC and NCAS0F01500) or (G0VDA9_NAUCC and NCAS0A04320) or NCAS0F01500 or NCAS0A04320 | -
r_0016No1: 2-aceto-2-hydroxybutanoate synthase (No1) | pmet_r_0016 [mitochondrion] + 1.7253e-05 prot_G0VDA9 [cytoplasm] + 1.7253e-05 prot_G0VGL3 [cytoplasm] -> (S)-2-acetyl-2-hydroxybutanoate [mitochondrion] + CO2 [mitochondrion] | several | - | G0VDA9_NAUCC and NCAS0F01500 | -
r_0669No1: ketol-acid reductoisomerase (2-aceto-2-hydroxybutanoate) (No1) | (S)-2-acetyl-2-hydroxybutanoate [mitochondrion] + H+ [mitochondrion] + NADPH [mitochondrion] + 0.00039683 prot_G0VKQ6 [cytoplasm] -> (2R,3R)-2,3-dihydroxy-3-methylpentanoate [mitochondrion] + NADP(+) [mitochondrion] | several | - | G0VKQ6_NAUCC | -
r_0353: dihydroxy-acid dehydratase (2,3-dihydroxy-3-methylpentanoate) | (2R,3R)-2,3-dihydroxy-3-methylpentanoate -> (S)-3-methyl-2-oxopentanoate + H2O | mitochondrion | 4.2.1.9 | G0VDW5_NAUCC | -
r_0016No2: 2-aceto-2-hydroxybutanoate synthase (No2) | pmet_r_0016 [mitochondrion] + 1.7253e-05 prot_G0VDA9 [cytoplasm] + 1.7253e-05 prot_G0V698 [cytoplasm] -> (S)-2-acetyl-2-hydroxybutanoate [mitochondrion] + CO2 [mitochondrion] | several | - | G0VDA9_NAUCC and NCAS0A04320 | -
r_0016No3: 2-aceto-2-hydroxybutanoate synthase (No3) | pmet_r_0016 [mitochondrion] + 1.7253e-05 prot_G0VGL3 [cytoplasm] -> (S)-2-acetyl-2-hydroxybutanoate [mitochondrion] + CO2 [mitochondrion] | several | - | NCAS0F01500 | -
r_0016No4: 2-aceto-2-hydroxybutanoate synthase (No4) | pmet_r_0016 [mitochondrion] + 1.7253e-05 prot_G0V698 [cytoplasm] -> (S)-2-acetyl-2-hydroxybutanoate [mitochondrion] + CO2 [mitochondrion] | several | - | NCAS0A04320 | -
arm_r_0097: acetolactate synthase (arm) | H+ + 2 pyruvate -> pmet_r_0097 | mitochondrion | - | (G0VDA9_NAUCC and NCAS0F01500) or (G0VDA9_NAUCC and NCAS0A04320) or NCAS0F01500 or NCAS0A04320 | -
r_0097No1: acetolactate synthase (No1) | 3.4507e-05 prot_G0VDA9 [cytoplasm] + 3.4507e-05 prot_G0VGL3 [cytoplasm] + pmet_r_0097 [mitochondrion] -> 2-acetyllactic acid [mitochondrion] + CO2 [mitochondrion] | several | - | G0VDA9_NAUCC and NCAS0F01500 | -
r_0096No1: acetohydroxy acid isomeroreductase (No1) | 2-acetyllactic acid [mitochondrion] + H+ [mitochondrion] + NADPH [mitochondrion] + 0.00039683 prot_G0VKQ6 [cytoplasm] -> (R)-2,3-dihydroxy-3-methylbutanoate [mitochondrion] + NADP(+) [mitochondrion] | several | - | G0VKQ6_NAUCC | -
r_0352: dihydroxy-acid dehydratase (2,3-dihydroxy-3-methylbutanoate) | (R)-2,3-dihydroxy-3-methylbutanoate -> 3-methyl-2-oxobutanoate + H2O | mitochondrion | 4.2.1.9 | G0VDW5_NAUCC | -
r_0097No2: acetolactate synthase (No2) | 3.4507e-05 prot_G0VDA9 [cytoplasm] + 3.4507e-05 prot_G0V698 [cytoplasm] + pmet_r_0097 [mitochondrion] -> 2-acetyllactic acid [mitochondrion] + CO2 [mitochondrion] | several | - | G0VDA9_NAUCC and NCAS0A04320 | -
r_0097No3: acetolactate synthase (No3) | 3.4507e-05 prot_G0VGL3 [cytoplasm] + pmet_r_0097 [mitochondrion] -> 2-acetyllactic acid [mitochondrion] + CO2 [mitochondrion] | several | - | NCAS0F01500 | -
r_0097No4: acetolactate synthase (No4) | 3.4507e-05 prot_G0V698 [cytoplasm] + pmet_r_0097 [mitochondrion] -> 2-acetyllactic acid [mitochondrion] + CO2 [mitochondrion] | several | - | NCAS0A04320 | -
r_0961No1: pyruvate dehydrogenase (No1) | CoA [mitochondrion] + NAD [mitochondrion] + pyruvate [mitochondrion] + 3.9739e-06 prot_G0VKJ3 [cytoplasm] + 3.9739e-06 prot_G0V725 [cytoplasm] + 3.9739e-06 prot_G0V9G1 [cytoplasm] + 3.9739e-06 prot_G0VIE2 [cytoplasm] + 3.9739e-06 prot_G0VIX5 [cytoplasm] -> acetyl-CoA [mitochondrion] + CO2 [mitochondrion] + NADH [mitochondrion] | several | - | G0VIX5_NAUCC and G0V9G1_NAUCC and NCAS0J00500 and G0V725_NAUCC and G0VIE2_NAUCC | -
r_0812: O-acetylhomoserine (thiol)-lyase | methanethiol + O-acetyl-L-homoserine -> acetate + H+ + L-methionine | cytoplasm | 2.5.1.47, 2.5.1.49 | G0V6P3_NAUCC | -
r_0726No1: methionine adenosyltransferase (No1) | ATP + H2O + L-methionine + 7.21501e-10 prot_G0VAS2 -> diphosphate + phosphate + S-adenosyl-L-methionine | cytoplasm | - | NCAS0B08650 | -
r_0544: homocysteine S-methyltransferase | L-homocysteine + S-adenosyl-L-methionine -> H+ + L-methionine + S-adenosyl-L-homocysteine | cytoplasm | 2.1.1.10 | NCAS0D04940 | -
r_0986: S-adenosyl-methionine delta-24-sterol-c-methyltransferase | S-adenosyl-L-methionine + zymosterol -> fecosterol + H+ + S-adenosyl-L-homocysteine | cytoplasm | 2.1.1.41 | G0VJ88_NAUCC | -
r_1082: uroporphyrinogen methyltransferase | 2 S-adenosyl-L-methionine + uroporphyrinogen III -> H+ + precorrin-2 + 2 S-adenosyl-L-homocysteine | cytoplasm | 2.1.1.107 | NCAS0C05420 | -
r_0998: sirohydrochlorin dehydrogenase | NAD + precorrin-2 -> H+ + NADH + sirohydrochlorin | cytoplasm | 1.3.1.76, 4.99.1.4 | G0VIY2_NAUCC | -
r_0999: sirohydrochlorin ferrochetalase | iron(2+) + sirohydrochlorin -> 3 H+ + siroheme | cytoplasm | 1.3.1.76, 4.99.1.4 | G0VIY2_NAUCC | -
r_0813: O-acetylhomoserine (thiol)-lyase | hydrogen sulfide + O-acetyl-L-homoserine -> acetate + H+ + L-homocysteine | cytoplasm | 2.5.1.47, 2.5.1.49 | G0V6P3_NAUCC | -
r_0085: 5-methyltetrahydropteroyltriglutamate-homocysteine S-methyltransferase | 5-methyltetrahydropteroyltri-L-glutamic acid + L-homocysteine -> L-methionine + tetrahydropteroyltri-L-glutamic acid | cytoplasm | 2.1.1.14 | G0V939_NAUCC | -
r_0727: methionine synthase | 5-methyltetrahydrofolate + L-homocysteine -> H+ + L-methionine + THF | cytoplasm | 2.1.1.14 | G0V939_NAUCC | -
r_0913: phosphoribosylanthranilate isomerase | N-(5-phospho-beta-D-ribosyl)anthranilate -> 1-(2-carboxyphenylamino)-1-deoxy-D-ribulose 5-phosphate | cytoplasm | 5.3.1.24 | G0VFE4_NAUCC | -
r_0566: indole-3-glycerol-phosphate synthase | 1-(2-carboxyphenylamino)-1-deoxy-D-ribulose 5-phosphate + H+ -> 1-C-(indol-3-yl)glycerol 3-phosphate + CO2 + H2O | cytoplasm | 4.1.1.48, 4.1.3.27 | G0VHD7_NAUCC | -
r_0966: riboflavin kinase | ATP + riboflavin -> ADP + FMN + H+ | mitochondrion | 2.7.1.26 | G0VBM2_NAUCC | -
r_0968: riboflavin synthase | 2 6,7-dimethyl-8-(1-D-ribityl)lumazine -> 5-amino-6-(D-ribitylamino)uracil + riboflavin | cytoplasm | 2.5.1.9 | G0VFJ8_NAUCC | -
r_0965: riboflavin kinase | ATP + riboflavin -> ADP + FMN + H+ | cytoplasm | 2.7.1.26 | G0VBM2_NAUCC | -
r_0440: FMN adenylyltransferase | ATP + FMN + H+ -> diphosphate + FAD | cytoplasm | 2.7.7.2 | G0VK53_NAUCC | -
r_1010: squalene epoxidase (NAD) | H+ + NADH + oxygen + squalene -> (S)-2,3-epoxysqualene + H2O + NAD | endoplasmic reticulum | 1.14.14.17 | G0V703_NAUCC | -
r_1011: squalene epoxidase (NADP) | H+ + NADPH + oxygen + squalene -> (S)-2,3-epoxysqualene + H2O + NADP(+) | endoplasmic reticulum | 1.14.14.17 | G0V703_NAUCC | -
r_1047: trans-pentaprenyltranstransferase | isopentenyl diphosphate + pentaprenyl diphosphate -> diphosphate + hexaprenyl diphosphate | mitochondrion | 2.5.1.- | G0VK31_NAUCC | -
r_0555No1: hydroxybenzoate octaprenyltransferase (No1) | 4-hydroxybenzoate [mitochondrion] + hexaprenyl diphosphate [mitochondrion] + 8.4175e-05 prot_G0V6L2 [cytoplasm] -> 3-hexaprenyl-4-hydroxybenzoic acid [mitochondrion] + diphosphate [mitochondrion] | several | - | G0V6L2_NAUCC | -
r_2234: peroxisomal acyl-CoA thioesterase (16:1) | H2O + palmitoleoyl-CoA(4-) -> CoA + H+ + palmitoleate | peroxisome | 3.1.2.2 | G0VDW2_NAUCC | -
r_2235: peroxisomal acyl-CoA thioesterase (18:1) | H2O + oleoyl-CoA -> CoA + H+ + oleate | peroxisome | 3.1.2.2 | G0VDW2_NAUCC | -
r_2242: acyl-CoA oxidase (palmitoleoyl-CoA) | oxygen + palmitoleoyl-CoA(4-) -> hydrogen peroxide + trans-2,cis-9-hexadecadienoyl-CoA | peroxisome | 1.3.3.6 | G0VF68_NAUCC | -
r_2245: acyl-CoA oxidase (oleoyl-CoA) | oleoyl-CoA + oxygen -> hydrogen peroxide + trans-2,cis-9-octadecadienoyl-CoA | peroxisome | 1.3.3.6 | G0VF68_NAUCC | -
r_2283: acetyl-CoA C-acyltransferase (acetyl-CoA) | CoA + acetoacetyl-CoA -> 2 acetyl-CoA | peroxisome | 2.3.1.16 | Naumovozyma_castellii@Seq_3382 | -
r_2284: acetyl-CoA C-acyltransferase (butanoyl-CoA) | CoA + 3-oxohexanoyl-CoA -> acetyl-CoA + butanoyl-CoA | peroxisome | 2.3.1.16 | Naumovozyma_castellii@Seq_3382 | -
r_2232: peroxisomal acyl-CoA thioesterase (4:0) | H2O + butanoyl-CoA -> CoA + H+ + butyrate | peroxisome | 3.1.2.2 | G0VDW2_NAUCC | -
r_2236: acyl-CoA oxidase (butanoyl-CoA) | oxygen + butanoyl-CoA -> hydrogen peroxide + but-2-enoyl-CoA | peroxisome | 1.3.3.6 | G0VF68_NAUCC | -
r_2285: acetyl-CoA C-acyltransferase (hexanoyl-CoA) | CoA + 3-oxooctanoyl-CoA -> acetyl-CoA + hexanoyl-CoA | peroxisome | 2.3.1.16 | Naumovozyma_castellii@Seq_3382 | -
r_2233: peroxisomal acyl-CoA thioesterase (6:0) | H2O + hexanoyl-CoA -> CoA + H+ + hexanoate | peroxisome | 3.1.2.2 | G0VDW2_NAUCC | -
r_2237: acyl-CoA oxidase (hexanoyl-CoA) | oxygen + hexanoyl-CoA -> hydrogen peroxide + trans-hex-2-enoyl-CoA | peroxisome | 1.3.3.6 | G0VF68_NAUCC | -
r_2286: acetyl-CoA C-acyltransferase (stearoyl-CoA) | CoA + 3-oxoicosanoyl-CoA -> acetyl-CoA + stearoyl-CoA | peroxisome | 2.3.1.16 | Naumovozyma_castellii@Seq_3382 | -
r_0124: acyl-CoA oxidase (octadecanoyl-CoA) | oxygen + stearoyl-CoA -> hydrogen peroxide + trans-octadec-2-enoyl-CoA | peroxisome | 1.3.3.6 | G0VF68_NAUCC | -
r_0849: peroxisomal acyl-CoA thioesterase | H2O + stearoyl-CoA -> CoA + H+ + stearate | peroxisome | 3.1.2.2 | G0VDW2_NAUCC | -
r_2287: acetyl-CoA C-acyltransferase (icosanoyl-CoA) | CoA + 3-oxodocosanoyl-CoA -> acetyl-CoA + icosanoyl-CoA | peroxisome | 2.3.1.16 | Naumovozyma_castellii@Seq_3382 | -
r_2239: acyl-CoA oxidase (icosanoyl-CoA) | oxygen + icosanoyl-CoA -> hydrogen peroxide + trans-icos-2-enoyl-CoA | peroxisome | 1.3.3.6 | G0VF68_NAUCC | -
r_2288: acetyl-CoA C-acyltransferase (docosanoyl-CoA) | CoA + 3-oxotetracosanoyl-CoA -> acetyl-CoA + docosanoyl-CoA | peroxisome | 2.3.1.16 | Naumovozyma_castellii@Seq_3382 | -
r_2240: acyl-CoA oxidase (docosanoyl-CoA) | oxygen + docosanoyl-CoA -> hydrogen peroxide + trans-docos-2-enoyl-CoA | peroxisome | 1.3.3.6 | G0VF68_NAUCC | -
r_2289: acetyl-CoA C-acyltransferase (cis-tetradec-7-enoyl-CoA) | CoA + 3-oxo-cis-hexadec-9-enoyl-CoA -> acetyl-CoA + cis-tetradec-7-enoyl-CoA | peroxisome | 2.3.1.16 | Naumovozyma_castellii@Seq_3382 | -
r_2243: acyl-CoA oxidase (cis-tetradec-7-enoyl-CoA) | oxygen + cis-tetradec-7-enoyl-CoA -> hydrogen peroxide + trans-2,cis-7-tetradecadienoyl-CoA | peroxisome | 1.3.3.6 | G0VF68_NAUCC | -
r_2290: acetyl-CoA C-acyltransferase (cis-dodec-5-enoyl-CoA) | CoA + 3-oxo-cis-tetradec-7-enoyl-CoA -> acetyl-CoA + cis-dodec-5-enoyl-CoA | peroxisome | 2.3.1.16 | Naumovozyma_castellii@Seq_3382 | -
r_2244: acyl-CoA oxidase (cis-dodec-5-enoyl-CoA) | oxygen + cis-dodec-5-enoyl-CoA -> hydrogen peroxide + trans-2,cis-5-dodecadienoyl-CoA | peroxisome | 1.3.3.6 | G0VF68_NAUCC | -
r_2291: acetyl-CoA C-acyltransferase (cis-dec-3-enoyl-CoA) | CoA + 3-oxo-cis-dodec-5-enoyl-CoA -> acetyl-CoA + cis-dec-3-enoyl-CoA | peroxisome | 2.3.1.16 | Naumovozyma_castellii@Seq_3382 | -
r_2292: acetyl-CoA C-acyltransferase (cis-hexadec-7-enoyl-CoA) | CoA + 3-oxo-cis-octadec-9-enoyl-CoA -> acetyl-CoA + cis-hexadec-7-enoyl-CoA | peroxisome | 2.3.1.16 | Naumovozyma_castellii@Seq_3382 | -
r_2246: acyl-CoA oxidase (cis-hexadec-7-enoyl-CoA) | oxygen + cis-hexadec-7-enoyl-CoA -> hydrogen peroxide + trans-2,cis-7-hexadecadienoyl-CoA | peroxisome | 1.3.3.6 | G0VF68_NAUCC | -
r_2293: acetyl-CoA C-acyltransferase (cis-tetradec-5-enoyl-CoA) | CoA + 3-oxo-cis-hexadec-7-enoyl-CoA -> acetyl-CoA + cis-tetradec-5-enoyl-CoA | peroxisome | 2.3.1.16 | Naumovozyma_castellii@Seq_3382 | -
r_2247: acyl-CoA oxidase (cis-tetradec-5-enoyl-CoA) | oxygen + cis-tetradec-5-enoyl-CoA -> hydrogen peroxide + trans-2,cis-5-tetradecadienoyl-CoA | peroxisome | 1.3.3.6 | G0VF68_NAUCC | -
r_2294: acetyl-CoA C-acyltransferase (cis-dodec-3-enoyl-CoA) | CoA + 3-oxo-cis-tetradec-5-enoyl-CoA -> acetyl-CoA + cis-dodec-3-enoyl-CoA | peroxisome | 2.3.1.16 | Naumovozyma_castellii@Seq_3382 | -
r_2309: glycerol-3-phosphate acyltransferase (16:1), ER membrane | palmitoleoyl-CoA(4-) + glycerol 3-phosphate -> CoA + 1-acyl-sn-glycerol 3-phosphate (16:1) | endoplasmic reticulum membrane | 2.3.1.15, 2.3.1.42 | G0VA35_NAUCC or G0VDG7_NAUCC | -
r_2334: 1-acyl-sn-glycerol-3-phosphate acyltransferase (1-16:1, 2-16:1), ER membrane | palmitoleoyl-CoA(4-) + 1-acyl-sn-glycerol 3-phosphate (16:1) -> CoA + phosphatidate (1-16:1, 2-16:1) | endoplasmic reticulum membrane | 2.3.1.23, 2.3.1.51 | G0VG98_NAUCC | -
r_2346: PA phosphatase (1-16:1, 2-16:1), ER membrane | H2O + phosphatidate (1-16:1, 2-16:1) -> phosphate + diglyceride (1-16:1, 2-16:1) | endoplasmic reticulum membrane | 3.1.3.4 | G0VDN5_NAUCC | -
r_2513: DAG kinase (1-16:1, 2-16:1), ER membrane | diglyceride (1-16:1, 2-16:1) + CTP -> H+ + phosphatidate (1-16:1, 2-16:1) + CDP | endoplasmic reticulum membrane | 2.7.1.174 | G0VB49_NAUCC | -
r_2433No1: CDP-diacylglycerol synthase (1-16:1, 2-16:1), ER membrane (No1) | H+ [endoplasmic reticulum membrane] + phosphatidate (1-16:1, 2-16:1) [endoplasmic reticulum membrane] + CTP [endoplasmic reticulum membrane] + 3.1141e-05 prot_G0V7Z0 [cytoplasm] -> diphosphate [endoplasmic reticulum membrane] + CDP-diacylglycerol (1-16:1, 2-16:1) [endoplasmic reticulum membrane] | several | - | G0V7Z0_NAUCC | -
arm_r_2447: PS synthase (1-16:1, 2-16:1), ER membrane (arm) | CDP-diacylglycerol (1-16:1, 2-16:1) + L-serine -> pmet_r_2447 | endoplasmic reticulum membrane | - | NCAS0E00640 or G0VH78_NAUCC | -
r_2447No1: PS synthase (1-16:1, 2-16:1), ER membrane (No1) | 0.00017921 prot_G0VF69 [cytoplasm] + pmet_r_2447 [endoplasmic reticulum membrane] -> H+ [endoplasmic reticulum membrane] + CMP [endoplasmic reticulum membrane] + phosphatidyl-L-serine (1-16:1, 2-16:1) [endoplasmic reticulum membrane] | several | - | NCAS0E00640 | -
r_2447No2: PS synthase (1-16:1, 2-16:1), ER membrane (No2) | 0.00017921 prot_G0VH78 [cytoplasm] + pmet_r_2447 [endoplasmic reticulum membrane] -> H+ [endoplasmic reticulum membrane] + CMP [endoplasmic reticulum membrane] + phosphatidyl-L-serine (1-16:1, 2-16:1) [endoplasmic reticulum membrane] | several | - | G0VH78_NAUCC | -
r_2433_REVNo1: CDP-diacylglycerol synthase (1-16:1, 2-16:1), ER membrane (reversible) (No1) | diphosphate [endoplasmic reticulum membrane] + CDP-diacylglycerol (1-16:1, 2-16:1) [endoplasmic reticulum membrane] + 3.1141e-05 prot_G0V7Z0 [cytoplasm] -> H+ [endoplasmic reticulum membrane] + phosphatidate (1-16:1, 2-16:1) [endoplasmic reticulum membrane] + CTP [endoplasmic reticulum membrane] | several | - | G0V7Z0_NAUCC | -
r_2512: DAG kinase (1-16:0, 2-16:1), ER membrane | diglyceride (1-16:0, 2-16:1) + CTP -> H+ + phosphatidate (1-16:0, 2-16:1) + CDP | endoplasmic reticulum membrane | 2.7.1.174 | G0VB49_NAUCC | -
r_2344: PA phosphatase (1-16:0, 2-16:1), ER membrane | H2O + phosphatidate (1-16:0, 2-16:1) -> phosphate + diglyceride (1-16:0, 2-16:1) | endoplasmic reticulum membrane | 3.1.3.4 | G0VDN5_NAUCC | -
r_2520: ethanolaminephosphotransferase (1-16:0, 2-16:1), ER membrane | diglyceride (1-16:0, 2-16:1) + CDP-ethanolamine -> H+ + CMP + phosphatidylethanolamine (1-16:0, 2-16:1) | endoplasmic reticulum membrane | 2.7.8.1, 2.7.8.2 | G0VA60_NAUCC or G0VI89_NAUCC | -
arm_r_2488: PE methyltransferase (1-16:0, 2-16:1), ER membrane (arm) | phosphatidylethanolamine (1-16:0, 2-16:1) + S-adenosyl-L-methionine -> pmet_r_2488 | endoplasmic reticulum membrane | - | G0VDJ3_NAUCC or G0V8J2_NAUCC | -
r_2488No1: PE methyltransferase (1-16:0, 2-16:1), ER membrane (No1) | pmet_r_2488 [endoplasmic reticulum membrane] + 9.7012e-06 prot_G0VDJ3 [cytoplasm] -> H+ [endoplasmic reticulum membrane] + S-adenosyl-L-homocysteine [endoplasmic reticulum membrane] + phosphatidyl-N-methylethanolamine (1-16:0, 2-16:1) [endoplasmic reticulum membrane] | several | - | G0VDJ3_NAUCC | -
r_2496No1: phosphatidyl-N-methylethanolamine methyltransferase (1-16:0, 2-16:1), ER membrane (No1) | S-adenosyl-L-methionine [endoplasmic reticulum membrane] + phosphatidyl-N-methylethanolamine (1-16:0, 2-16:1) [endoplasmic reticulum membrane] + 3.9683e-05 prot_G0V8J2 [cytoplasm] -> H+ [endoplasmic reticulum membrane] + S-adenosyl-L-homocysteine [endoplasmic reticulum membrane] + phosphatidyl-N,N-dimethylethanolamine (1-16:0, 2-16:1) [endoplasmic reticulum membrane] | several | - | G0V8J2_NAUCC | -
r_2504No1: phosphatidyl-N,N-dimethylethanolamine methyltransferase (1-16:0, 2-16:1), ER membrane (No1) | S-adenosyl-L-methionine [endoplasmic reticulum membrane] + phosphatidyl-N,N-dimethylethanolamine (1-16:0, 2-16:1) [endoplasmic reticulum membrane] + 3.9683e-05 prot_G0V8J2 [cytoplasm] -> H+ [endoplasmic reticulum membrane] + S-adenosyl-L-homocysteine [endoplasmic reticulum membrane] + phosphatidylcholine (1-16:0, 2-16:1) [endoplasmic reticulum membrane] | several | - | G0V8J2_NAUCC | -
r_2488No2: PE methyltransferase (1-16:0, 2-16:1), ER membrane (No2) | pmet_r_2488 [endoplasmic reticulum membrane] + 3.9683e-05 prot_G0V8J2 [cytoplasm] -> H+ [endoplasmic reticulum membrane] + S-adenosyl-L-homocysteine [endoplasmic reticulum membrane] + phosphatidyl-N-methylethanolamine (1-16:0, 2-16:1) [endoplasmic reticulum membrane] | several | - | G0V8J2_NAUCC | -
r_2528: cholinephosphotransferase (1-16:0, 2-16:1), ER membrane | diglyceride (1-16:0, 2-16:1) + CDP-choline -> H+ + CMP + phosphatidylcholine (1-16:0, 2-16:1) | endoplasmic reticulum membrane | 2.7.8.1, 2.7.8.2 | G0VA60_NAUCC or G0VI89_NAUCC | -
r_2432No1: CDP-diacylglycerol synthase (1-16:0, 2-16:1), ER membrane (No1) | H+ [endoplasmic reticulum membrane] + phosphatidate (1-16:0, 2-16:1) [endoplasmic reticulum membrane] + CTP [endoplasmic reticulum membrane] + 3.1141e-05 prot_G0V7Z0 [cytoplasm] -> diphosphate [endoplasmic reticulum membrane] + CDP-diacylglycerol (1-16:0, 2-16:1) [endoplasmic reticulum membrane] | several | - | G0V7Z0_NAUCC | -
arm_r_2446: PS synthase (1-16:0, 2-16:1), ER membrane (arm) | CDP-diacylglycerol (1-16:0, 2-16:1) + L-serine -> pmet_r_2446 | endoplasmic reticulum membrane | - | NCAS0E00640 or G0VH78_NAUCC | -
r_2446No1: PS synthase (1-16:0, 2-16:1), ER membrane (No1) | pmet_r_2446 [endoplasmic reticulum membrane] + 0.00017921 prot_G0VF69 [cytoplasm] -> H+ [endoplasmic reticulum membrane] + CMP [endoplasmic reticulum membrane] + phosphatidyl-L-serine (1-16:0, 2-16:1) [endoplasmic reticulum membrane] | several | - | NCAS0E00640 | -
r_2446No2: PS synthase (1-16:0, 2-16:1), ER membrane (No2) | pmet_r_2446 [endoplasmic reticulum membrane] + 0.00017921 prot_G0VH78 [cytoplasm] -> H+ [endoplasmic reticulum membrane] + CMP [endoplasmic reticulum membrane] + phosphatidyl-L-serine (1-16:0, 2-16:1) [endoplasmic reticulum membrane] | several | - | G0VH78_NAUCC | -
r_2432_REVNo1: CDP-diacylglycerol synthase (1-16:0, 2-16:1), ER membrane (reversible) (No1) | diphosphate [endoplasmic reticulum membrane] + CDP-diacylglycerol (1-16:0, 2-16:1) [endoplasmic reticulum membrane] + 3.1141e-05 prot_G0V7Z0 [cytoplasm] -> H+ [endoplasmic reticulum membrane] + phosphatidate (1-16:0, 2-16:1) [endoplasmic reticulum membrane] + CTP [endoplasmic reticulum membrane] | several | - | G0V7Z0_NAUCC | -
r_2514: DAG kinase (1-18:0, 2-16:1), ER membrane | diglyceride (1-18:0, 2-16:1) + CTP -> H+ + phosphatidate (1-18:0, 2-16:1) + CDP | endoplasmic reticulum membrane | 2.7.1.174 | G0VB49_NAUCC | -
r_2348: PA phosphatase (1-18:0, 2-16:1), ER membrane | H2O + phosphatidate (1-18:0, 2-16:1) -> phosphate + diglyceride (1-18:0, 2-16:1) | endoplasmic reticulum membrane | 3.1.3.4 | G0VDN5_NAUCC | -
r_2522: ethanolaminephosphotransferase (1-18:0, 2-16:1), ER membrane | diglyceride (1-18:0, 2-16:1) + CDP-ethanolamine -> H+ + CMP + phosphatidylethanolamine (1-18:0, 2-16:1) | endoplasmic reticulum membrane | 2.7.8.1, 2.7.8.2 | G0VA60_NAUCC or G0VI89_NAUCC | -
arm_r_2490: PE methyltransferase (1-18:0, 2-16:1), ER membrane (arm) | S-adenosyl-L-methionine + phosphatidylethanolamine (1-18:0, 2-16:1) -> pmet_r_2490 | endoplasmic reticulum membrane | - | G0VDJ3_NAUCC or G0V8J2_NAUCC | -
r_2490No1: PE methyltransferase (1-18:0, 2-16:1), ER membrane (No1) | 9.7012e-06 prot_G0VDJ3 [cytoplasm] + pmet_r_2490 [endoplasmic reticulum membrane] -> H+ [endoplasmic reticulum membrane] + S-adenosyl-L-homocysteine [endoplasmic reticulum membrane] + phosphatidyl-N-methylethanolamine (1-18:0, 2-16:1) [endoplasmic reticulum membrane] | several | - | G0VDJ3_NAUCC | -
r_2498No1: phosphatidyl-N-methylethanolamine methyltransferase (1-18:0, 2-16:1), ER membrane (No1) | S-adenosyl-L-methionine [endoplasmic reticulum membrane] + phosphatidyl-N-methylethanolamine (1-18:0, 2-16:1) [endoplasmic reticulum membrane] + 3.9683e-05 prot_G0V8J2 [cytoplasm] -> H+ [endoplasmic reticulum membrane] + S-adenosyl-L-homocysteine [endoplasmic reticulum membrane] + phosphatidyl-N,N-dimethylethanolamine (1-18:0, 2-16:1) [endoplasmic reticulum membrane] | several | - | G0V8J2_NAUCC | -
r_2506No1: phosphatidyl-N,N-dimethylethanolamine methyltransferase (1-18:0, 2-16:1), ER membrane (No1) | S-adenosyl-L-methionine [endoplasmic reticulum membrane] + phosphatidyl-N,N-dimethylethanolamine (1-18:0, 2-16:1) [endoplasmic reticulum membrane] + 3.9683e-05 prot_G0V8J2 [cytoplasm] -> H+ [endoplasmic reticulum membrane] + S-adenosyl-L-homocysteine [endoplasmic reticulum membrane] + phosphatidylcholine (1-18:0, 2-16:1) [endoplasmic reticulum membrane] | several | - | G0V8J2_NAUCC | -
r_2490No2: PE methyltransferase (1-18:0, 2-16:1), ER membrane (No2) | 3.9683e-05 prot_G0V8J2 [cytoplasm] + pmet_r_2490 [endoplasmic reticulum membrane] -> H+ [endoplasmic reticulum membrane] + S-adenosyl-L-homocysteine [endoplasmic reticulum membrane] + phosphatidyl-N-methylethanolamine (1-18:0, 2-16:1) [endoplasmic reticulum membrane] | several | - | G0V8J2_NAUCC | -
r_2530: cholinephosphotransferase (1-18:0, 2-16:1), ER membrane | diglyceride (1-18:0, 2-16:1) + CDP-choline -> H+ + CMP + phosphatidylcholine (1-18:0, 2-16:1) | endoplasmic reticulum membrane | 2.7.8.1, 2.7.8.2 | G0VA60_NAUCC or G0VI89_NAUCC | -
r_2434No1: CDP-diacylglycerol synthase (1-18:0, 2-16:1), ER membrane (No1) | H+ [endoplasmic reticulum membrane] + phosphatidate (1-18:0, 2-16:1) [endoplasmic reticulum membrane] + CTP [endoplasmic reticulum membrane] + 3.1141e-05 prot_G0V7Z0 [cytoplasm] -> diphosphate [endoplasmic reticulum membrane] + CDP-diacylglycerol (1-18:0, 2-16:1) [endoplasmic reticulum membrane] | several | - | G0V7Z0_NAUCC | -
arm_r_2448: PS synthase (1-18:0, 2-16:1), ER membrane (arm) | CDP-diacylglycerol (1-18:0, 2-16:1) + L-serine -> pmet_r_2448 | endoplasmic reticulum membrane | - | NCAS0E00640 or G0VH78_NAUCC | -
r_2448No1: PS synthase (1-18:0, 2-16:1), ER membrane (No1) | 0.00017921 prot_G0VF69 [cytoplasm] + pmet_r_2448 [endoplasmic reticulum membrane] -> H+ [endoplasmic reticulum membrane] + CMP [endoplasmic reticulum membrane] + phosphatidyl-L-serine (1-18:0, 2-16:1) [endoplasmic reticulum membrane] | several | - | NCAS0E00640 | -
r_2448No2: PS synthase (1-18:0, 2-16:1), ER membrane (No2) | 0.00017921 prot_G0VH78 [cytoplasm] + pmet_r_2448 [endoplasmic reticulum membrane] -> H+ [endoplasmic reticulum membrane] + CMP [endoplasmic reticulum membrane] + phosphatidyl-L-serine (1-18:0, 2-16:1) [endoplasmic reticulum membrane] | several | - | G0VH78_NAUCC | -
r_2434_REVNo1: CDP-diacylglycerol synthase (1-18:0, 2-16:1), ER membrane (reversible) (No1) | diphosphate [endoplasmic reticulum membrane] + CDP-diacylglycerol (1-18:0, 2-16:1) [endoplasmic reticulum membrane] + 3.1141e-05 prot_G0V7Z0 [cytoplasm] -> H+ [endoplasmic reticulum membrane] + phosphatidate (1-18:0, 2-16:1) [endoplasmic reticulum membrane] + CTP [endoplasmic reticulum membrane] | several | - | G0V7Z0_NAUCC | -
r_2515: DAG kinase (1-18:1, 2-16:1), ER membrane | diglyceride (1-18:1, 2-16:1) + CTP -> H+ + phosphatidate (1-18:1, 2-16:1) + CDP | endoplasmic reticulum membrane | 2.7.1.174 | G0VB49_NAUCC | -
r_2350: PA phosphatase (1-18:1, 2-16:1), ER membrane | H2O + phosphatidate (1-18:1, 2-16:1) -> phosphate + diglyceride (1-18:1, 2-16:1) | endoplasmic reticulum membrane | 3.1.3.4 | G0VDN5_NAUCC | -
r_2523: ethanolaminephosphotransferase (1-18:1, 2-16:1), ER membrane | diglyceride (1-18:1, 2-16:1) + CDP-ethanolamine -> H+ + CMP + phosphatidylethanolamine (1-18:1, 2-16:1) | endoplasmic reticulum membrane | 2.7.8.1, 2.7.8.2 | G0VA60_NAUCC or G0VI89_NAUCC | -
arm_r_2491: PE methyltransferase (1-18:1, 2-16:1), ER membrane (arm) | S-adenosyl-L-methionine + phosphatidylethanolamine (1-18:1, 2-16:1) -> pmet_r_2491 | endoplasmic reticulum membrane | - | G0VDJ3_NAUCC or G0V8J2_NAUCC | -
r_2491No1: PE methyltransferase (1-18:1, 2-16:1), ER membrane (No1) | 9.7012e-06 prot_G0VDJ3 [cytoplasm] + pmet_r_2491 [endoplasmic reticulum membrane] -> H+ [endoplasmic reticulum membrane] + S-adenosyl-L-homocysteine [endoplasmic reticulum membrane] + phosphatidyl-N-methylethanolamine (1-18:1, 2-16:1) [endoplasmic reticulum membrane] | several | - | G0VDJ3_NAUCC | -
r_2499No1: phosphatidyl-N-methylethanolamine methyltransferase (1-18:1, 2-16:1), ER membrane (No1) | S-adenosyl-L-methionine [endoplasmic reticulum membrane] + phosphatidyl-N-methylethanolamine (1-18:1, 2-16:1) [endoplasmic reticulum membrane] + 3.9683e-05 prot_G0V8J2 [cytoplasm] -> H+ [endoplasmic reticulum membrane] + S-adenosyl-L-homocysteine [endoplasmic reticulum membrane] + phosphatidyl-N,N-dimethylethanolamine (1-18:1, 2-16:1) [endoplasmic reticulum membrane] | several | - | G0V8J2_NAUCC | -
r_2507No1: phosphatidyl-N,N-dimethylethanolamine methyltransferase (1-18:1, 2-16:1), ER membrane (No1) | S-adenosyl-L-methionine [endoplasmic reticulum membrane] + phosphatidyl-N,N-dimethylethanolamine (1-18:1, 2-16:1) [endoplasmic reticulum membrane] + 3.9683e-05 prot_G0V8J2 [cytoplasm] -> H+ [endoplasmic reticulum membrane] + S-adenosyl-L-homocysteine [endoplasmic reticulum membrane] + phosphatidylcholine (1-18:1, 2-16:1) [endoplasmic reticulum membrane] | several | - | G0V8J2_NAUCC | -
r_2491No2: PE methyltransferase (1-18:1, 2-16:1), ER membrane (No2) | 3.9683e-05 prot_G0V8J2 [cytoplasm] + pmet_r_2491 [endoplasmic reticulum membrane] -> H+ [endoplasmic reticulum membrane] + S-adenosyl-L-homocysteine [endoplasmic reticulum membrane] + phosphatidyl-N-methylethanolamine (1-18:1, 2-16:1) [endoplasmic reticulum membrane] | several | - | G0V8J2_NAUCC | -
r_2531: cholinephosphotransferase (1-18:1, 2-16:1), ER membrane | diglyceride (1-18:1, 2-16:1) + CDP-choline -> H+ + CMP + phosphatidylcholine (1-18:1, 2-16:1) | endoplasmic reticulum membrane | 2.7.8.1, 2.7.8.2 | G0VA60_NAUCC or G0VI89_NAUCC | -
r_2435No1: CDP-diacylglycerol synthase (1-18:1, 2-16:1), ER membrane (No1) | H+ [endoplasmic reticulum membrane] + phosphatidate (1-18:1, 2-16:1) [endoplasmic reticulum membrane] + CTP [endoplasmic reticulum membrane] + 3.1141e-05 prot_G0V7Z0 [cytoplasm] -> diphosphate [endoplasmic reticulum membrane] + CDP-diacylglycerol (1-18:1, 2-16:1) [endoplasmic reticulum membrane] | several | - | G0V7Z0_NAUCC | -
arm_r_2449: PS synthase (1-18:1, 2-16:1), ER membrane (arm) | CDP-diacylglycerol (1-18:1, 2-16:1) + L-serine -> pmet_r_2449 | endoplasmic reticulum membrane | - | NCAS0E00640 or G0VH78_NAUCC | -
r_2449No1: PS synthase (1-18:1, 2-16:1), ER membrane (No1) | 0.00017921 prot_G0VF69 [cytoplasm] + pmet_r_2449 [endoplasmic reticulum membrane] -> H+ [endoplasmic reticulum membrane] + CMP [endoplasmic reticulum membrane] + phosphatidyl-L-serine (1-18:1, 2-16:1) [endoplasmic reticulum membrane] | several | - | NCAS0E00640 | -
r_2449No2: PS synthase (1-18:1, 2-16:1), ER membrane (No2) | 0.00017921 prot_G0VH78 [cytoplasm] + pmet_r_2449 [endoplasmic reticulum membrane] -> H+ [endoplasmic reticulum membrane] + CMP [endoplasmic reticulum membrane] + phosphatidyl-L-serine (1-18:1, 2-16:1) [endoplasmic reticulum membrane] | several | - | G0VH78_NAUCC | -
r_2435_REVNo1: CDP-diacylglycerol synthase (1-18:1, 2-16:1), ER membrane (reversible) (No1) | diphosphate [endoplasmic reticulum membrane] + CDP-diacylglycerol (1-18:1, 2-16:1) [endoplasmic reticulum membrane] + 3.1141e-05 prot_G0V7Z0 [cytoplasm] -> H+ [endoplasmic reticulum membrane] + phosphatidate (1-18:1, 2-16:1) [endoplasmic reticulum membrane] + CTP [endoplasmic reticulum membrane] | several | - | G0V7Z0_NAUCC | -
r_2516: DAG kinase (1-16:0, 2-18:1), ER membrane | diglyceride (1-16:0, 2-18:1) + CTP -> H+ + phosphatidate (1-16:0, 2-18:1) + CDP | endoplasmic reticulum membrane | 2.7.1.174 | G0VB49_NAUCC | -
r_2345: PA phosphatase (1-16:0, 2-18:1), ER membrane | H2O + phosphatidate (1-16:0, 2-18:1) -> phosphate + diglyceride (1-16:0, 2-18:1) | endoplasmic reticulum membrane | 3.1.3.4 | G0VDN5_NAUCC | -
r_2524: ethanolaminephosphotransferase (1-16:0, 2-18:1), ER membrane | diglyceride (1-16:0, 2-18:1) + CDP-ethanolamine -> H+ + CMP + phosphatidylethanolamine (1-16:0, 2-18:1) | endoplasmic reticulum membrane | 2.7.8.1, 2.7.8.2 | G0VA60_NAUCC or G0VI89_NAUCC | -
arm_r_2492: PE methyltransferase (1-16:0, 2-18:1), ER membrane (arm) | S-adenosyl-L-methionine + phosphatidylethanolamine (1-16:0, 2-18:1) -> pmet_r_2492 | endoplasmic reticulum membrane | - | G0VDJ3_NAUCC or G0V8J2_NAUCC | -
r_2492No1: PE methyltransferase (1-16:0, 2-18:1), ER membrane (No1) | 9.7012e-06 prot_G0VDJ3 [cytoplasm] + pmet_r_2492 [endoplasmic reticulum membrane] -> H+ [endoplasmic reticulum membrane] + S-adenosyl-L-homocysteine [endoplasmic reticulum membrane] + phosphatidyl-N-methylethanolamine (1-16:0, 2-18:1) [endoplasmic reticulum membrane] | several | - | G0VDJ3_NAUCC | -
r_2500No1: phosphatidyl-N-methylethanolamine methyltransferase (1-16:0, 2-18:1), ER membrane (No1) | S-adenosyl-L-methionine [endoplasmic reticulum membrane] + phosphatidyl-N-methylethanolamine (1-16:0, 2-18:1) [endoplasmic reticulum membrane] + 3.9683e-05 prot_G0V8J2 [cytoplasm] -> H+ [endoplasmic reticulum membrane] + S-adenosyl-L-homocysteine [endoplasmic reticulum membrane] + phosphatidyl-N,N-dimethylethanolamine (1-16:0, 2-18:1) [endoplasmic reticulum membrane] | several | - | G0V8J2_NAUCC | -
r_2508No1: phosphatidyl-N,N-dimethylethanolamine methyltransferase (1-16:0, 2-18:1), ER membrane (No1) | S-adenosyl-L-methionine [endoplasmic reticulum membrane] + phosphatidyl-N,N-dimethylethanolamine (1-16:0, 2-18:1) [endoplasmic reticulum membrane] + 3.9683e-05 prot_G0V8J2 [cytoplasm] -> H+ [endoplasmic reticulum membrane] + S-adenosyl-L-homocysteine [endoplasmic reticulum membrane] + phosphatidylcholine (1-16:0, 2-18:1) [endoplasmic reticulum membrane] | several | - | G0V8J2_NAUCC | -